Organism: Lentilactobacillus farraginis DSM 18382 = JCM 14108. Proteins placed by automatic annotation (unreviewed entries).

Sub-pathway: N(2)-acetyl-L-ornithine from L-glutamate
Step 1 of 4: amino-acid N-acetyltransferase (EC 2.3.1.1); glutamate N-acetyltransferase (EC 2.3.1.35). Genes: argJ (FD41_GL001032, A0A0R1VE71)
  L-glutamate + acetyl-CoA = N-acetyl-L-glutamate + CoA + H(+) [RHEA:24292]
  N(2)-acetyl-L-ornithine + L-glutamate = N-acetyl-L-glutamate + L-ornithine [RHEA:15349]
Step 2 of 4: acetylglutamate kinase (EC 2.7.2.8). Genes: argB (FD41_GL001031, A0A0R1VLE8)
  N-acetyl-L-glutamate + ATP = N-acetyl-L-glutamyl 5-phosphate + ADP [RHEA:14629]
Step 3 of 4: N-acetyl-gamma-glutamyl-phosphate reductase (EC 1.2.1.38). Genes: argC (FD41_GL001033, X0PLW5)
  N-acetyl-L-glutamate 5-semialdehyde + phosphate + NADP(+) = N-acetyl-L-glutamyl 5-phosphate + NADPH + H(+) [RHEA:21588]

Sub-pathway: carbamoyl phosphate from bicarbonate
Step 1 of 1: carbamoyl-phosphate synthase (glutamine-hydrolyzing) (EC 6.3.5.5). Genes: carA (FD41_GL000180, X0QB66)
  hydrogencarbonate + L-glutamine + 2 ATP + H2O = carbamoyl phosphate + L-glutamate + 2 ADP + phosphate + 2 H(+) [RHEA:18633]
  L-glutamine + H2O = L-glutamate + NH4(+) [RHEA:15889]

Sub-pathway: L-arginine from L-ornithine and carbamoyl phosphate
Step 2 of 3: argininosuccinate synthase (EC 6.3.4.5). Genes: argG (FD41_GL001896, A0A0R1VDJ3)
  L-citrulline + L-aspartate + ATP = 2-(N(omega)-L-arginino)succinate + AMP + diphosphate + H(+) [RHEA:10932]
Step 3 of 3: argininosuccinate lyase (EC 4.3.2.1). Genes: argH (FD41_GL001897, X0PH18)
  2-(N(omega)-L-arginino)succinate = fumarate + L-arginine [RHEA:24020]

Not placed at a step:
Other members. Genes: argR (FD41_GL000970, X0P9W9), argR (FD41_GL000814, X0QEF3)

Pathway: L-arginine biosynthesis (amino-acid biosynthesis) in Lentilactobacillus farraginis DSM 18382 = JCM 14108.
